# Integrated stress response (ISR) signaling pathway - Cupriavidus malaysiensis
KEGG pathway cup04156
Organism: Cupriavidus malaysiensis (Prokaryotes > Bacteria > Betaproteobacteria > Cupriavidus)
The steps and any description are KEGG's general ones. This genome's genes are matched to them by orthology.
Only part of this genome's gene assignments is listed here.
Class: Cellular Processes > Cell growth and death

[Genes]
BKK80_05945: chaperonin GroL [K04077; EC 5.6.1.7]
BKK80_11300: chaperonin GroL [K04077; EC 5.6.1.7]
BKK80_16525: gamma-glutamylcyclotransferase [K07232; EC 4.3.2.7]
